Organism: Cardamine hirsuta
Source: MapMan bin assignment (PLAZA 5.0)

Genes assigned to this bin (3):
- CARHR211320
- CARHR085930
- CARHR207210

MapMan bin: Vesicle trafficking > post-Golgi trafficking > vesicle tethering > RAB-GTPase membrane association > RAB-GDI displacement factor (GDF) activities > A-class Rab-GDF protein
Identifier: 22.3.4.4.3.1
Parent bin: Vesicle trafficking > post-Golgi trafficking > vesicle tethering > RAB-GTPase membrane association > RAB-GDI displacement factor (GDF) activities
